Glycolysis in Pelotomaculum propionicicum

Class: Carbohydrate degradation. Proteins placed by automatic annotation (unreviewed entries).

Sub-pathway: D-glyceraldehyde 3-phosphate and glycerone phosphate from D-glucose
Step 1 of 4: hexokinase (EC 2.7.1.1). Genes: Pmgp_01324 (A0A4Y7RUL0)
  D-fructose + ATP = D-fructose 6-phosphate + ADP + H(+) [RHEA:16125]
Step 3 of 4: diphosphate--fructose-6-phosphate 1-phosphotransferase (EC 2.7.1.90). Genes: pfp (Pmgp_01983, A0A4Y7RRR9)
  beta-D-fructose 6-phosphate + diphosphate = beta-D-fructose 1,6-bisphosphate + phosphate + H(+) [RHEA:13613]
Step 3 of 4: 6-phosphofructokinase (EC 2.7.1.11). Genes: pfkA2 (Pmgp_02695, A0A4Y7RMM0), pfkA (Pmgp_01777, A0A4Y7RRC8)
  beta-D-fructose 6-phosphate + ATP = beta-D-fructose 1,6-bisphosphate + ADP + H(+) [RHEA:16109]

Sub-pathway: D-glyceraldehyde 3-phosphate from glycerone phosphate
Step 1 of 1: triose-phosphate isomerase (EC 5.3.1.1). Genes: tpiA (Pmgp_02601, A0A4Y7RP55)
  D-glyceraldehyde 3-phosphate = dihydroxyacetone phosphate [RHEA:18585]

Sub-pathway: pyruvate from D-glyceraldehyde 3-phosphate
Step 2 of 5: phosphoglycerate kinase (EC 2.7.2.3). Genes: pgk_2 (Pmgp_03446, A0A4Y7RJ86), pgk_1 (Pmgp_02602, A0A4Y7RM79)
  (2R)-3-phosphoglycerate + ATP = (2R)-3-phospho-glyceroyl phosphate + ADP [RHEA:14801]
Step 3 of 5: phosphoglycerate mutase (2,3-diphosphoglycerate-dependent) (EC 5.4.2.11); phosphoglycerate mutase (2,3-diphosphoglycerate-independent) (EC 5.4.2.12). Genes: gpmI (Pmgp_02600, A0A4Y7RMR6)
  (2R)-2-phosphoglycerate = (2R)-3-phosphoglycerate [RHEA:15901]
Step 4 of 5: phosphopyruvate hydratase (EC 4.2.1.11). Genes: eno_2 (Pmgp_02599, A0A4Y7RM91), eno_1 (Pmgp_00551, A0A4Y7RVM7)
  (2R)-2-phosphoglycerate = phosphoenolpyruvate + H2O [RHEA:10164]
Step 5 of 5: pyruvate kinase (EC 2.7.1.40). Genes: pyk (Pmgp_01778, A0A4Y7RQW1)
  pyruvate + ATP = phosphoenolpyruvate + ADP + H(+) [RHEA:18157]
